KBase model GCF_001269425.1: Reactions with no subsystem (part 1 of 2)
Organism: Candidatus Palibaumannia cicadellinicola
188 reactions and 124 genes.

1. [Acyl-carrier-protein] acetyltransferase
   CoA + Myristoyl-ACP ⇌ Myristoyl-CoA + ACP  (cytosol)
   Genes: AB162_RS01835

2. myristoyl-glycerol-3-phosphate O-acyltransferase, EC 2.3.1.15
   Glycerol-3-phosphate + Myristoyl-CoA → CoA + 1-tetradecanoyl-sn-glycerol 3-phosphate  (cytosol)
   Genes: AB162_RS00095 or AB162_RS01845

3. myristoyl-1-acylglycerol-3-phosphate O-acyltransferase, EC 2.3.1.51
   H+ + Myristoyl-CoA + 1-tetradecanoyl-sn-glycerol 3-phosphate → CoA + 1,2-ditetradecanoyl-sn-glycerol 3-phosphate  (cytosol)
   Genes: AB162_RS02735

4. stearyl-ACP:[acyl-carrier-protein] transferase, EC 2.3.1.3
   CoA + H+ + Octodecanoyl-ACP ⇌ strcoa + ACP  (cytosol)
   Genes: AB162_RS01835

5. stearoyl-1-acylglycerol-3-phosphate O-acyltransferase, EC 2.3.1.51
   H+ + strcoa + 1-octadecanoyl-sn-glycerol 3-phosphate → CoA + 1,2-dioctadecanoyl-sn-glycerol 3-phosphate  (cytosol)
   Genes: AB162_RS02735

6. 13-methyl-tetra-decanoyl-ACP:[acyl-carrier-protein] transferase, EC 2.3.1.0
   CoA + 2 H+ + 13-methyl-tetra-decanoyl-ACP ⇌ fa3coa + ACP  (cytosol)
   Genes: AB162_RS01835

7. isopentadecanoyl-glycerol-3-phosphate O-acyltransferase, EC 2.3.1.15
   Glycerol-3-phosphate + fa3coa → CoA + 1-isopentadecanoyl-sn-glycerol 3-phosphate  (cytosol)
   Genes: AB162_RS00095 or AB162_RS01845

8. isopentadecanoyl-1-acylglycerol-3-phosphate O-acyltransferase, EC 2.3.1.51
   fa3coa + 1-isopentadecanoyl-sn-glycerol 3-phosphate → CoA + H+ + 1,2-diisopentadecanoyl-sn-glycerol 3-phosphate  (cytosol)
   Genes: AB162_RS02735

9. isopentadecanoyl-phosphatidate cytidylyltransferase, EC 2.7.7.41
   CTP + 1,2-diisopentadecanoyl-sn-glycerol 3-phosphate ⇌ PPi + H+ + CDP-1,2-diisopentadecanoylglycerol  (cytosol)
   Genes: AB162_RS02325

10. isopentadecanoyl-CDPdiacylglycerol:sn-glycerol-3-phosphate 3-phosphatidyltransferase, EC 2.7.8.5
   Glycerol-3-phosphate + CDP-1,2-diisopentadecanoylglycerol ⇌ CMP + Diisopentadecanoylphosphatidylglycerophosphate  (cytosol)
   Genes: AB162_RS00955

11. isopentadecanoyl-Phosphatidylglycerophosphate phosphohydrolase, EC 3.1.3.27
   H2O + Diisopentadecanoylphosphatidylglycerophosphate → Phosphate + H+ + Diisopentadecanoylphosphatidylglycerol  (cytosol)
   Genes: AB162_RS02650

12. isopentadecanoyl-cardiolipin synthase
   2 Diisopentadecanoylphosphatidylglycerol ⇌ Glycerol + Isopentadecanoylcardiolipin (B. subtilis)  (cytosol)
   Genes: AB162_RS01190

13. stearoyl-cardiolipin synthase
   2 Phosphatidylglycerol dioctadecanoyl ⇌ Glycerol + Stearoylcardiolipin (B. subtilis)  (cytosol)
   Genes: AB162_RS01190

14. isoheptadecanoyl-cardiolipin synthase
   2 Diisoheptadecanoylphosphatidylglycerol ⇌ Glycerol + Isoheptadecanoylcardiolipin (B. subtilis)  (cytosol)
   Genes: AB162_RS01190

15. anteisoheptadecanoyl-cardiolipin synthase
   2 Dianteisoheptadecanoylphosphatidylglycerol ⇌ Glycerol + Anteisoheptadecanoylcardiolipin (B. subtilis)  (cytosol)
   Genes: AB162_RS01190

16. myristoyl-cardiolipin synthase
   2 Phosphatidylglycerol ditetradecanoyl ⇌ Glycerol + Myristoylcardiolipin (B. subtilis)  (cytosol)
   Genes: AB162_RS01190

17. isohexadecanoyl-cardiolipin synthase
   2 Diisohexadecanoylphosphatidylglycerol ⇌ Glycerol + Isohexadecanoylcardiolipin (B. subtilis)  (cytosol)
   Genes: AB162_RS01190

18. palmitoyl-cardiolipin synthase
   2 Phosphatidylglycerol dihexadecanoyl ⇌ Glycerol + Palmitoylcardiolipin (B. subtilis)  (cytosol)
   Genes: AB162_RS01190

19. isotetradecanoyl-cardiolipin synthase
   2 Diisotetradecanoylphosphatidylglycerol ⇌ Glycerol + Isotetradecanoylcardiolipin (B. subtilis)  (cytosol)
   Genes: AB162_RS01190

20. anteisopentadecanoyl-cardiolipin synthase
   2 Dianteisopentadecanoylphosphatidylglycerol ⇌ Glycerol + Anteisopentadecanoylcardiolipin (B. subtilis)  (cytosol)
   Genes: AB162_RS01190

21. Glycerol hydro-lyase, EC 4.2.1.30
   Glycerol → H2O + Lactaldehyde  (cytosol)

22. GramNegativeBiomass auto biomass
   35.5403 H2O + 40.1102 ATP + 0.00309647 NAD + 0.00309647 NADP + 0.00309647 CoA + 0.00309647 FAD + 0.00309647 Pyridoxal phosphate + 0.00309647 S-Adenosyl-L-methionine + 0.219088 L-Glutamate + 0.00309647 Heme + 0.00309647 Mn2+ + 0.50987 Glycine + 0.00309647 Zn2+ + 0.427934 L-Alanine + 0.135407 GTP + 0.285438 L-Lysine + 0.200831 L-Aspartate + 0.00309647 GSH + 0.00309647 Sulfate + 0.246697 L-Arginine + 0.0841036 CTP + 0.219088 L-Glutamine + 0.179456 L-Serine + 0.00309647 TPP + 0.00309647 Cu2+ + 0.127801 L-Methionine + 0.0908319 UTP + 0.00309647 Ca2+ + 0.0472019 L-Tryptophan + 0.154519 L-Phenylalanine + 0.120677 L-Tyrosine + 0.0761465 L-Cysteine + 0.00309647 Tetrahydrofolate + 0.00309647 Cl- + 0.375389 L-Leucine + 0.0219204 dATP + 0.00309647 Putrescine + 0.0792636 L-Histidine + 0.184355 L-Proline + 0.200831 L-Asparagine + 0.00309647 Co2+ + 0.352233 L-Valine + 0.211073 L-Threonine + 0.00309647 Calomide + 0.00309647 10-Formyltetrahydrofolate + 0.00309647 K+ + 0.00309647 Riboflavin + 0.010127 dGTP + 0.00309647 Mg + 0.00309647 Spermidine + 0.241799 L-Isoleucine + 0.00309647 5-Methyltetrahydrofolate + 0.010127 dCTP + 0.0219204 TTP + 0.00309647 Siroheme + 0.0250106 Bactoprenyl diphosphate + 0.00309647 Fe2+ + 0.00309647 fe3 + 0.00309647 ACP + 0.00309647 2-Demethylmenaquinone 8 + 0.0250106 core oligosaccharide lipid A + 0.00309647 Menaquinone 8 + 0.010648 phosphatidylethanolamine dioctadecanoyl + 0.010648 Phosphatidylglycerol dioctadecanoyl + 0.00309647 Ubiquinone-8 + 0.0250106 Peptidoglycan polymer (n subunits) + 0.010648 Diisoheptadecanoylphosphatidylethanolamine + 0.010648 Dianteisoheptadecanoylphosphatidylethanolamine + 0.010648 Diisoheptadecanoylphosphatidylglycerol + 0.010648 Dianteisoheptadecanoylphosphatidylglycerol + 0.010648 Stearoylcardiolipin (B. subtilis) + 0.010648 Isoheptadecanoylcardiolipin (B. subtilis) + 0.010648 Anteisoheptadecanoylcardiolipin (B. subtilis) + Protein biosynthesis + DNA replication + RNA transcription → 40 ADP + 39.9969 Phosphate + 0.484613 PPi + 40 H+ + 0.00309647 Dimethylbenzimidazole + 0.00309647 Cobinamide + Biomass + 0.00309647 apo-ACP + 0.0250106 Peptidoglycan polymer (n-1 subunits)  (cytosol)

23. Peptidoglycan subunit synthesis
   Undecaprenyl-diphospho-N-acetylmuramoyl--N-acetylglucosamine-L-ala-D-glu-meso-2-6-diaminopimeloyl-D-ala-D-ala + Peptidoglycan polymer (n-1 subunits) ⇌ Bactoprenyl diphosphate + Peptidoglycan polymer (n subunits)  (cytosol)
   Genes: AB162_RS00905

24. isopentadecanoyl-CDPdiacylglycerol-serine O-phosphatidyltransferase, EC 2.7.8.8
   L-Serine + CDP-1,2-diisopentadecanoylglycerol → CMP + 2 H+ + Diisopentadecanoylphosphatidylserine  (cytosol)
   Genes: AB162_RS00120

25. isopentadecanoyl-phosphatidylserine decarboxylase, EC 4.1.1.65
   2 H+ + Diisopentadecanoylphosphatidylserine ⇌ CO2 + Diisopentadecanoylphosphatidylethanolamine  (cytosol)
   Genes: AB162_RS02570

26. 2-methylbutanoyl-CoA:[acyl-carrier-protein] transferase, EC 2.3.1.0
   2-Methylbutyryl-CoA + ACP ⇌ CoA + H+ + 2-methylbutyryl-ACP  (cytosol)
   Genes: AB162_RS01835

27. 4-methyl-3-oxo-hexanoyl-ACP:malonyl-[acyl-carrier-protein] C-acyltransferase (decarboxylating), EC 2.3.1.0
   Malonyl-acyl-carrierprotein- + 2-methylbutyryl-ACP → CO2 + ACP + 4-methyl-3-oxo-hexanoyl-ACP  (cytosol)
   Genes: AB162_RS01840

28. 2-methylpropionyl-CoA:[acyl-carrier-protein] transferase, EC 2.3.1.0
   Isobutyryl-CoA + ACP ⇌ CoA + H+ + isobutyryl-ACP  (cytosol)
   Genes: AB162_RS01835

29. 2-methylpropionyl-ACP:malonyl-[acyl-carrier-protein] C-acyltransferase (decarboxylating), EC 2.3.1.0
   Malonyl-acyl-carrierprotein- + isobutyryl-ACP → CO2 + ACP + 4-methyl-3-oxo-pentanoyl-ACP  (cytosol)
   Genes: AB162_RS01840

30. 14-methyl-hexa-decanoyl-ACP:[acyl-carrier-protein] transferase, EC 2.3.1.0
   CoA + 2 H+ + 14-methyl-hexa-decanoyl-ACP ⇌ fa12coa + ACP  (cytosol)
   Genes: AB162_RS01835

31. anteisoheptadecanoyl-1-acylglycerol-3-phosphate O-acyltransferase, EC 2.3.1.51
   fa12coa + 1-anteisoheptadecanoyl-sn-glycerol 3-phosphate → CoA + H+ + 1,2-dianteisoheptadecanoyl-sn-glycerol 3-phosphate  (cytosol)
   Genes: AB162_RS02735

32. anteisoheptadecanoyl-phosphatidate cytidylyltransferase, EC 2.7.7.41
   CTP + 1,2-dianteisoheptadecanoyl-sn-glycerol 3-phosphate ⇌ PPi + H+ + CDP-1,2-dianteisoheptadecanoylglycerol  (cytosol)
   Genes: AB162_RS02325

33. anteisoheptadecanoyl-CDPdiacylglycerol-serine O-phosphatidyltransferase, EC 2.7.8.8
   L-Serine + CDP-1,2-dianteisoheptadecanoylglycerol → CMP + 2 H+ + Dianteisoheptadecanoylphosphatidylserine  (cytosol)
   Genes: AB162_RS00120

34. anteisoheptadecanoyl-phosphatidylserine decarboxylase, EC 4.1.1.65
   2 H+ + Dianteisoheptadecanoylphosphatidylserine ⇌ CO2 + Dianteisoheptadecanoylphosphatidylethanolamine  (cytosol)
   Genes: AB162_RS02570

35. anteisoheptadecanoyl-CDPdiacylglycerol:sn-glycerol-3-phosphate 3-phosphatidyltransferase, EC 2.7.8.5
   Glycerol-3-phosphate + CDP-1,2-dianteisoheptadecanoylglycerol ⇌ CMP + Dianteisoheptadecanoylphosphatidylglycerophosphate  (cytosol)
   Genes: AB162_RS00955

36. anteisoheptadecanoyl-Phosphatidylglycerophosphate phosphohydrolase, EC 3.1.3.27
   H2O + Dianteisoheptadecanoylphosphatidylglycerophosphate → Phosphate + H+ + Dianteisoheptadecanoylphosphatidylglycerol  (cytosol)
   Genes: AB162_RS02650

37. anteisoheptadecanoyl-glycerol-3-phosphate O-acyltransferase, EC 2.3.1.15
   Glycerol-3-phosphate + fa12coa → CoA + 1-anteisoheptadecanoyl-sn-glycerol 3-phosphate  (cytosol)
   Genes: AB162_RS00095 or AB162_RS01845

38. 12-methyl-tetra-decanoyl-ACP:[acyl-carrier-protein] transferase, EC 2.3.1.0
   CoA + 2 H+ + 12-methyl-tetra-decanoyl-ACP ⇌ fa4coa + ACP  (cytosol)
   Genes: AB162_RS01835

39. anteisopentadecanoyl-glycerol-3-phosphate O-acyltransferase, EC 2.3.1.15
   Glycerol-3-phosphate + fa4coa → CoA + 1-anteisopentadecanoyl-sn-glycerol 3-phosphate  (cytosol)
   Genes: AB162_RS00095 or AB162_RS01845

40. anteisopentadecanoyl-1-acylglycerol-3-phosphate O-acyltransferase, EC 2.3.1.51
   fa4coa + 1-anteisopentadecanoyl-sn-glycerol 3-phosphate → CoA + H+ + 1,2-dianteisopentadecanoyl-sn-glycerol 3-phosphate  (cytosol)
   Genes: AB162_RS02735

41. anteisopentadecanoyl-phosphatidate cytidylyltransferase, EC 2.7.7.41
   CTP + 1,2-dianteisopentadecanoyl-sn-glycerol 3-phosphate ⇌ PPi + H+ + CDP-1,2-dianteisopentadecanoylglycerol  (cytosol)
   Genes: AB162_RS02325

42. anteisopentadecanoyl-CDPdiacylglycerol-serine O-phosphatidyltransferase, EC 2.7.8.8
   L-Serine + CDP-1,2-dianteisopentadecanoylglycerol → CMP + 2 H+ + Dianteisopentadecanoylphosphatidylserine  (cytosol)
   Genes: AB162_RS00120

43. anteisopentadecanoyl-phosphatidylserine decarboxylase, EC 4.1.1.65
   2 H+ + Dianteisopentadecanoylphosphatidylserine ⇌ CO2 + Dianteisopentadecanoylphosphatidylethanolamine  (cytosol)
   Genes: AB162_RS02570

44. anteisopentadecanoyl-CDPdiacylglycerol:sn-glycerol-3-phosphate 3-phosphatidyltransferase, EC 2.7.8.5
   Glycerol-3-phosphate + CDP-1,2-dianteisopentadecanoylglycerol ⇌ CMP + Dianteisopentadecanoylphosphatidylglycerophosphate  (cytosol)
   Genes: AB162_RS00955

45. anteisopentadecanoyl-Phosphatidylglycerophosphate phosphohydrolase, EC 3.1.3.27
   H2O + Dianteisopentadecanoylphosphatidylglycerophosphate → Phosphate + H+ + Dianteisopentadecanoylphosphatidylglycerol  (cytosol)
   Genes: AB162_RS02650

46. 12-methyl-tridecanoyl-ACP:[acyl-carrier-protein] transferase, EC 2.3.1.0
   CoA + 2 H+ + 12-methyl-tridecanoyl-ACP ⇌ fa1coa + ACP  (cytosol)
   Genes: AB162_RS01835

47. isotetradecanoyl-1-acylglycerol-3-phosphate O-acyltransferase, EC 2.3.1.51
   fa1coa + 1-isotetradecanoyl-sn-glycerol 3-phosphate → CoA + H+ + 1,2-diisotetradecanoyl-sn-glycerol 3-phosphate  (cytosol)
   Genes: AB162_RS02735

48. isotetradecanoyl-phosphatidate cytidylyltransferase, EC 2.7.7.41
   CTP + 1,2-diisotetradecanoyl-sn-glycerol 3-phosphate ⇌ PPi + H+ + CDP-1,2-diisotetradecanoylglycerol  (cytosol)
   Genes: AB162_RS02325

49. isotetradecanoyl-CDPdiacylglycerol-serine O-phosphatidyltransferase, EC 2.7.8.8
   L-Serine + CDP-1,2-diisotetradecanoylglycerol → CMP + 2 H+ + Diisotetradecanoylphosphatidylserine  (cytosol)
   Genes: AB162_RS00120

50. isotetradecanoyl-phosphatidylserine decarboxylase, EC 4.1.1.65
   2 H+ + Diisotetradecanoylphosphatidylserine ⇌ CO2 + Diisotetradecanoylphosphatidylethanolamine  (cytosol)
   Genes: AB162_RS02570

51. isotetradecanoyl-CDPdiacylglycerol:sn-glycerol-3-phosphate 3-phosphatidyltransferase, EC 2.7.8.5
   Glycerol-3-phosphate + CDP-1,2-diisotetradecanoylglycerol ⇌ CMP + Diisotetradecanoylphosphatidylglycerophosphate  (cytosol)
   Genes: AB162_RS00955

52. isotetradecanoyl-Phosphatidylglycerophosphate phosphohydrolase, EC 3.1.3.27
   H2O + Diisotetradecanoylphosphatidylglycerophosphate → Phosphate + H+ + Diisotetradecanoylphosphatidylglycerol  (cytosol)
   Genes: AB162_RS02650

53. isotetradecanoyl-glycerol-3-phosphate O-acyltransferase, EC 2.3.1.15
   Glycerol-3-phosphate + fa1coa → CoA + 1-isotetradecanoyl-sn-glycerol 3-phosphate  (cytosol)
   Genes: AB162_RS00095 or AB162_RS01845

54. 15-methyl-hexa-decanoyl-ACP:[acyl-carrier-protein] transferase, EC 2.3.1.0
   CoA + 2 H+ + 15-methyl-hexa-decanoyl-ACP ⇌ fa11coa + ACP  (cytosol)
   Genes: AB162_RS01835

55. isoheptadecanoyl-glycerol-3-phosphate O-acyltransferase, EC 2.3.1.15
   Glycerol-3-phosphate + fa11coa → CoA + 1-isoheptadecanoyl-sn-glycerol 3-phosphate  (cytosol)
   Genes: AB162_RS00095 or AB162_RS01845

56. isoheptadecanoyl-1-acylglycerol-3-phosphate O-acyltransferase, EC 2.3.1.51
   fa11coa + 1-isoheptadecanoyl-sn-glycerol 3-phosphate → CoA + H+ + 1,2-diisoheptadecanoyl-sn-glycerol 3-phosphate  (cytosol)
   Genes: AB162_RS02735

57. isoheptadecanoyl-phosphatidate cytidylyltransferase, EC 2.7.7.41
   CTP + 1,2-diisoheptadecanoyl-sn-glycerol 3-phosphate ⇌ PPi + H+ + CDP-1,2-diisoheptadecanoylglycerol  (cytosol)
   Genes: AB162_RS02325

58. isoheptadecanoyl-CDPdiacylglycerol-serine O-phosphatidyltransferase, EC 2.7.8.8
   L-Serine + CDP-1,2-diisoheptadecanoylglycerol → CMP + 2 H+ + Diisoheptadecanoylphosphatidylserine  (cytosol)
   Genes: AB162_RS00120

59. isoheptadecanoyl-phosphatidylserine decarboxylase, EC 4.1.1.65
   2 H+ + Diisoheptadecanoylphosphatidylserine ⇌ CO2 + Diisoheptadecanoylphosphatidylethanolamine  (cytosol)
   Genes: AB162_RS02570

60. isoheptadecanoyl-CDPdiacylglycerol:sn-glycerol-3-phosphate 3-phosphatidyltransferase, EC 2.7.8.5
   Glycerol-3-phosphate + CDP-1,2-diisoheptadecanoylglycerol ⇌ CMP + Diisoheptadecanoylphosphatidylglycerophosphate  (cytosol)
   Genes: AB162_RS00955

61. isoheptadecanoyl-Phosphatidylglycerophosphate phosphohydrolase, EC 3.1.3.27
   H2O + Diisoheptadecanoylphosphatidylglycerophosphate → Phosphate + H+ + Diisoheptadecanoylphosphatidylglycerol  (cytosol)
   Genes: AB162_RS02650

62. 14-methyl-pentadecanoyl-ACP:[acyl-carrier-protein] transferase, EC 2.3.1.0
   CoA + 2 H+ + 14-methyl-pentadecanoyl-ACP ⇌ fa6coa + ACP  (cytosol)
   Genes: AB162_RS01835

63. isohexadecanoyl-1-acylglycerol-3-phosphate O-acyltransferase, EC 2.3.1.51
   fa6coa + 1-isohexadecanoyl-sn-glycerol 3-phosphate → CoA + H+ + 1,2-diisohexadecanoyl-sn-glycerol 3-phosphate  (cytosol)
   Genes: AB162_RS02735

64. isohexadecanoyl-phosphatidate cytidylyltransferase, EC 2.7.7.41
   CTP + 1,2-diisohexadecanoyl-sn-glycerol 3-phosphate ⇌ PPi + H+ + CDP-1,2-diisohexadecanoylglycerol  (cytosol)
   Genes: AB162_RS02325

65. isohexadecanoyl-CDPdiacylglycerol-serine O-phosphatidyltransferase, EC 2.7.8.8
   L-Serine + CDP-1,2-diisohexadecanoylglycerol → CMP + 2 H+ + Diisohexadecanoylphosphatidylserine  (cytosol)
   Genes: AB162_RS00120

66. isohexadecanoyl-phosphatidylserine decarboxylase, EC 4.1.1.65
   2 H+ + Diisohexadecanoylphosphatidylserine ⇌ CO2 + Diisohexadecanoylphosphatidylethanolamine  (cytosol)
   Genes: AB162_RS02570

67. isohexadecanoyl-CDPdiacylglycerol:sn-glycerol-3-phosphate 3-phosphatidyltransferase, EC 2.7.8.5
   Glycerol-3-phosphate + CDP-1,2-diisohexadecanoylglycerol ⇌ CMP + Diisohexadecanoylphosphatidylglycerophosphate  (cytosol)
   Genes: AB162_RS00955

68. isohexadecanoyl-Phosphatidylglycerophosphate phosphohydrolase, EC 3.1.3.27
   H2O + Diisohexadecanoylphosphatidylglycerophosphate → Phosphate + H+ + Diisohexadecanoylphosphatidylglycerol  (cytosol)
   Genes: AB162_RS02650

69. isohexadecanoyl-glycerol-3-phosphate O-acyltransferase, EC 2.3.1.15
   Glycerol-3-phosphate + fa6coa → CoA + 1-isohexadecanoyl-sn-glycerol 3-phosphate  (cytosol)
   Genes: AB162_RS00095 or AB162_RS01845

70. 3-methylbutanoyl-CoA:[acyl-carrier-protein] transferase, EC 2.3.1.0
   Isovaleryl-CoA + ACP ⇌ CoA + H+ + isovaleryl-ACP  (cytosol)
   Genes: AB162_RS01835

71. 3-methylbutanoyl-ACP:malonyl-[acyl-carrier-protein] C-acyltransferase (decarboxylating), EC 2.3.1.0
   Malonyl-acyl-carrierprotein- + isovaleryl-ACP → CO2 + ACP + 5-methyl-3-oxo-hexanoyl-ACP  (cytosol)
   Genes: AB162_RS01840

72. 5-methyl-3-oxo-hexanoyl-ACP:NADP+ oxidoreductase, EC 1.1.1.0
   NADPH + H+ + 5-methyl-3-oxo-hexanoyl-ACP ⇌ NADP + 5-methyl-3-hydroxy-hexanoyl-ACP  (cytosol)
   Genes: AB162_RS01830

73. 5-methyl-3-hydroxy-hexanoyl-ACP hydro-lyase, EC 4.2.1.0
   5-methyl-3-hydroxy-hexanoyl-ACP → H2O + 5-methyl-trans-hex-2-enoyl-ACP  (cytosol)

74. 5-methyl-trans-hex-2-enoyl-ACP:NAD+ oxidoreductase (A-specific), EC 1.3.1.0
   NADH + H+ + 5-methyl-trans-hex-2-enoyl-ACP → NAD + 5-methyl-hexanoyl-ACP  (cytosol)
   Genes: AB162_RS01165

75. 5-methyl-hexanoyl-ACP:malonyl-[acyl-carrier-protein] C-acyltransferase (decarboxylating), EC 2.3.1.0
   Malonyl-acyl-carrierprotein- + 5-methyl-hexanoyl-ACP → CO2 + ACP + 7-methyl-3-oxo-octanoyl-ACP  (cytosol)
   Genes: AB162_RS01840

76. 7-methyl-3-oxo-octanoyl-ACP:NADP+ oxidoreductase, EC 1.1.1.0
   NADPH + H+ + 7-methyl-3-oxo-octanoyl-ACP ⇌ NADP + 7-methyl-3-hydroxy-octanoyl-ACP  (cytosol)
   Genes: AB162_RS01830

77. 7-methyl-3-hydroxy-octanoyl-ACP hydro-lyase, EC 4.2.1.0
   7-methyl-3-hydroxy-octanoyl-ACP → H2O + 7-methyl-trans-oct-2-enoyl-ACP  (cytosol)

78. 7-methyl-trans-oct-2-enoyl-ACP:NAD+ oxidoreductase (A-specific), EC 1.3.1.0
   NADH + H+ + 7-methyl-trans-oct-2-enoyl-ACP → NAD + 7-methyl-octanoyl-ACP  (cytosol)
   Genes: AB162_RS01165

79. 7-methyl-octanoyl-ACP:malonyl-[acyl-carrier-protein] C-acyltransferase (decarboxylating), EC 2.3.1.0
   Malonyl-acyl-carrierprotein- + 7-methyl-octanoyl-ACP → CO2 + ACP + 9-methyl-3-oxo-decanoyl-ACP  (cytosol)
   Genes: AB162_RS01840

80. 9-methyl-3-oxo-decanoyl-ACP:NADP+ oxidoreductase, EC 1.1.1.0
   NADPH + H+ + 9-methyl-3-oxo-decanoyl-ACP ⇌ NADP + 9-methyl-3-hydroxy-decanoyl-ACP  (cytosol)
   Genes: AB162_RS01830

81. 9-methyl-3-hydroxy-decanoyl-ACP hydro-lyase, EC 4.2.1.0
   9-methyl-3-hydroxy-decanoyl-ACP → H2O + 9-methyl-trans-dec-2-enoyl-ACP  (cytosol)

82. 9-methyl-trans-dec-2-enoyl-ACP:NAD+ oxidoreductase (A-specific), EC 1.3.1.0
   NADH + H+ + 9-methyl-trans-dec-2-enoyl-ACP → NAD + 9-methyl-decanoyl-ACP  (cytosol)
   Genes: AB162_RS01165

83. 9-methyl-decanoyl-ACP:malonyl-[acyl-carrier-protein] C-acyltransferase (decarboxylating), EC 2.3.1.0
   Malonyl-acyl-carrierprotein- + 9-methyl-decanoyl-ACP → CO2 + ACP + 11-methyl-3-oxo-dodecanoyl-ACP  (cytosol)
   Genes: AB162_RS01840

84. 11-methyl-3-oxo-dodecanoyl-ACP:NADP+ oxidoreductase, EC 1.1.1.0
   NADPH + H+ + 11-methyl-3-oxo-dodecanoyl-ACP ⇌ NADP + 11-methyl-3-hydroxy-dodecanoyl-ACP  (cytosol)
   Genes: AB162_RS01830